L-lysine degradation via saccharopine pathway in Anaerobacillus arseniciselenatis

Class: Amino-acid degradation. Proteins placed by automatic annotation (unreviewed entries).

Sub-pathway: glutaryl-CoA from L-lysine
Step 6 of 6: dihydrolipoyllysine-residue succinyltransferase (EC 2.3.1.61). Genes: BKP35_07955 (A0A1S2LP46)
  N(6)-[(R)-dihydrolipoyl]-L-lysyl-[protein] + succinyl-CoA = N(6)-[(R)-S(8)-succinyldihydrolipoyl]-L-lysyl-[protein] + CoA [RHEA:15213]
